Galactose metabolism in Achromobacter spanius

Class: Carbohydrate metabolism. Proteins placed by automatic annotation (unreviewed entries).

Member: UDP-glucose 4-epimerase (EC 5.1.3.2). Genes: galE (CLM73_18585, A0A2S0IA92)
  UDP-alpha-D-glucose = UDP-alpha-D-galactose [RHEA:22168]
